A KEGG organism pathway
Organism: Galendromus occidentalis (western predatory mite) (Eukaryotes > Animals > other Arthropods > Chelicerates)
Derived from the reference map by orthology, which does not show that the pathway is active here.

Reactions
* (1R,2S)-Naphthalene 1,2-oxide => (1R)-Hydroxy-(2R)-glutathionyl-1,2-dihydronaphthalene. (1R,2S)-Naphthalene 1,2-oxide + Glutathione <=> (1R)-Hydroxy-(2R)-glutathionyl-1,2-dihydronaphthalene (R07002, EC 2.5.1.18). Catalysed by glutathione S-transferase: 100897557, 100898969, 100900328, 100900681, 100900789, 100900937, 100902787, 100904919, 100904965, 100907019, 100907056; prostaglandin-H2 D-isomerase / glutathione transferase: 100906270; glutathione S-transferase kappa 1: 100899773, 100907064.
* (1R,2S)-Naphthalene 1,2-oxide => 1,2-Dihydronaphthalene-1,2-diol. (1R,2S)-Naphthalene 1,2-oxide + H2O <=> 1,2-Dihydronaphthalene-1,2-diol (R07013, EC 3.3.2.9). Catalysed by microsomal epoxide hydrolase: 100900077, 100903336.
* 1,2-Dihydronaphthalene-1,2-diol => Naphthalene-1,2-diol. 1,2-Dihydronaphthalene-1,2-diol + NADP+ <=> Naphthalene-1,2-diol + NADPH + H+ (R07015, EC 1.3.1.20). Catalysed by dihydrodiol dehydrogenase / D-xylose 1-dehydrogenase (NADP): 100904201.
* (1S,2R)-Naphthalene 1,2-oxide => (1R)-Glutathionyl-(2R)-hydroxy-1,2-dihydronaphthalene. (1S,2R)-Naphthalene 1,2-oxide + Glutathione <=> (1R)-Glutathionyl-(2R)-hydroxy-1,2-dihydronaphthalene (R07003, EC 2.5.1.18). Catalysed by glutathione S-transferase: 100897557, 100898969, 100900328, 100900681, 100900789, 100900937, 100902787, 100904919, 100904965, 100907019, 100907056; prostaglandin-H2 D-isomerase / glutathione transferase: 100906270; glutathione S-transferase kappa 1: 100899773, 100907064.
* (1S,2R)-Naphthalene 1,2-oxide => (1S)-Hydroxy-(2S)-glutathionyl-1,2-dihydronaphthalene. (1S,2R)-Naphthalene 1,2-oxide + Glutathione <=> (1S)-Hydroxy-(2S)-glutathionyl-1,2-dihydronaphthalene (R07004, EC 2.5.1.18). Catalysed by glutathione S-transferase: 100897557, 100898969, 100900328, 100900681, 100900789, 100900937, 100902787, 100904919, 100904965, 100907019, 100907056; prostaglandin-H2 D-isomerase / glutathione transferase: 100906270; glutathione S-transferase kappa 1: 100899773, 100907064.
* (1S,2R)-Naphthalene 1,2-oxide => 1,2-Dihydronaphthalene-1,2-diol. (1S,2R)-Naphthalene 1,2-oxide + H2O <=> 1,2-Dihydronaphthalene-1,2-diol (R07014, EC 3.3.2.9). Catalysed by microsomal epoxide hydrolase: 100900077, 100903336.
* 1-Nitronaphthalene-7,8-oxide => 1-Nitro-7-hydroxy-8-glutathionyl-7,8-dihydronaphthalene. 1-Nitronaphthalene-7,8-oxide + Glutathione <=> 1-Nitro-7-hydroxy-8-glutathionyl-7,8-dihydronaphthalene (R07023, EC 2.5.1.18). Catalysed by glutathione S-transferase: 100897557, 100898969, 100900328, 100900681, 100900789, 100900937, 100902787, 100904919, 100904965, 100907019, 100907056; prostaglandin-H2 D-isomerase / glutathione transferase: 100906270; glutathione S-transferase kappa 1: 100899773, 100907064.
* 1-Nitronaphthalene-7,8-oxide => 1-Nitro-7-glutathionyl-8-hydroxy-7,8-dihydronaphthalene. 1-Nitronaphthalene-7,8-oxide + Glutathione <=> 1-Nitro-7-glutathionyl-8-hydroxy-7,8-dihydronaphthalene (R07024, EC 2.5.1.18). Catalysed by glutathione S-transferase: 100897557, 100898969, 100900328, 100900681, 100900789, 100900937, 100902787, 100904919, 100904965, 100907019, 100907056; prostaglandin-H2 D-isomerase / glutathione transferase: 100906270; glutathione S-transferase kappa 1: 100899773, 100907064.
* 1-Nitronaphthalene-5,6-oxide => 1-Nitro-5-hydroxy-6-glutathionyl-5,6-dihydronaphthalene. 1-Nitronaphthalene-5,6-oxide + Glutathione <=> 1-Nitro-5-hydroxy-6-glutathionyl-5,6-dihydronaphthalene (R07025, EC 2.5.1.18). Catalysed by glutathione S-transferase: 100897557, 100898969, 100900328, 100900681, 100900789, 100900937, 100902787, 100904919, 100904965, 100907019, 100907056; prostaglandin-H2 D-isomerase / glutathione transferase: 100906270; glutathione S-transferase kappa 1: 100899773, 100907064.
* 1-Nitronaphthalene-5,6-oxide => 1-Nitro-5-glutathionyl-6-hydroxy-5,6-dihydronaphthalene. 1-Nitronaphthalene-5,6-oxide + Glutathione <=> 1-Nitro-5-glutathionyl-6-hydroxy-5,6-dihydronaphthalene (R07026, EC 2.5.1.18). Catalysed by glutathione S-transferase: 100897557, 100898969, 100900328, 100900681, 100900789, 100900937, 100902787, 100904919, 100904965, 100907019, 100907056; prostaglandin-H2 D-isomerase / glutathione transferase: 100906270; glutathione S-transferase kappa 1: 100899773, 100907064.
* 1-Nitronaphthalene-5,6-oxide => 1-Nitro-5,6-dihydroxy-dihydronaphthalene. 1-Nitronaphthalene-5,6-oxide + H2O <=> 1-Nitro-5,6-dihydroxy-dihydronaphthalene (R07027, EC 3.3.2.9). Catalysed by microsomal epoxide hydrolase: 100900077, 100903336.
* Bromobenzene-3,4-oxide => 3,4-Dihydro-3-hydroxy-4-S-glutathionyl bromobenzene. Bromobenzene-3,4-oxide + Glutathione <=> 3,4-Dihydro-3-hydroxy-4-S-glutathionyl bromobenzene (R07069, EC 2.5.1.18). Catalysed by glutathione S-transferase: 100897557, 100898969, 100900328, 100900681, 100900789, 100900937, 100902787, 100904919, 100904965, 100907019, 100907056; prostaglandin-H2 D-isomerase / glutathione transferase: 100906270; glutathione S-transferase kappa 1: 100899773, 100907064.
* Bromobenzene-3,4-oxide => Bromobenzene-3,4-dihydrodiol. Bromobenzene-3,4-oxide + H2O <=> Bromobenzene-3,4-dihydrodiol (R07071, EC 3.3.2.9). Catalysed by microsomal epoxide hydrolase: 100900077, 100903336.
* Bromobenzene-2,3-oxide => 2,3-Dihydro-2-S-glutathionyl-3-hydroxy bromobenzene. Bromobenzene-2,3-oxide + Glutathione <=> 2,3-Dihydro-2-S-glutathionyl-3-hydroxy bromobenzene (R07070, EC 2.5.1.18). Catalysed by glutathione S-transferase: 100897557, 100898969, 100900328, 100900681, 100900789, 100900937, 100902787, 100904919, 100904965, 100907019, 100907056; prostaglandin-H2 D-isomerase / glutathione transferase: 100906270; glutathione S-transferase kappa 1: 100899773, 100907064.
* Bromobenzene-2,3-oxide => Bromobenzene-2,3-dihydrodiol. Bromobenzene-2,3-oxide + H2O <=> Bromobenzene-2,3-dihydrodiol (R07072, EC 3.3.2.9). Catalysed by microsomal epoxide hydrolase: 100900077, 100903336.
* Benzo[a]pyrene-7,8-oxide => Benzo[a]pyrene-7,8-dihydrodiol. Benzo[a]pyrene-7,8-oxide + H2O <=> Benzo[a]pyrene-7,8-dihydrodiol (R07082, EC 3.3.2.9). Catalysed by microsomal epoxide hydrolase: 100900077, 100903336.
* Benzo[a]pyrene-7,8-dihydrodiol => 7,8-Dihydro-7-hydroxy-8-S-glutathionyl-benzo[a]pyrene. Benzo[a]pyrene-7,8-dihydrodiol + Glutathione <=> 7,8-Dihydro-7-hydroxy-8-S-glutathionyl-benzo[a]pyrene + H2O (R07084, EC 2.5.1.18). Catalysed by glutathione S-transferase: 100897557, 100898969, 100900328, 100900681, 100900789, 100900937, 100902787, 100904919, 100904965, 100907019, 100907056; prostaglandin-H2 D-isomerase / glutathione transferase: 100906270; glutathione S-transferase kappa 1: 100899773, 100907064.
* Benzo[a]pyrene-4,5-oxide => 4,5-Dihydro-4-hydroxy-5-S-glutathionyl-benzo[a]pyrene. Benzo[a]pyrene-4,5-oxide + Glutathione <=> 4,5-Dihydro-4-hydroxy-5-S-glutathionyl-benzo[a]pyrene (R07083, EC 2.5.1.18). Catalysed by glutathione S-transferase: 100897557, 100898969, 100900328, 100900681, 100900789, 100900937, 100902787, 100904919, 100904965, 100907019, 100907056; prostaglandin-H2 D-isomerase / glutathione transferase: 100906270; glutathione S-transferase kappa 1: 100899773, 100907064.
* 2,2-Dichloroacetaldehyde => S-(2,2-Dichloro-1-hydroxy)ethyl glutathione. 2,2-Dichloroacetaldehyde + Glutathione <=> S-(2,2-Dichloro-1-hydroxy)ethyl glutathione (R07091, EC 2.5.1.18). Catalysed by glutathione S-transferase: 100897557, 100898969, 100900328, 100900681, 100900789, 100900937, 100902787, 100904919, 100904965, 100907019, 100907056; prostaglandin-H2 D-isomerase / glutathione transferase: 100906270; glutathione S-transferase kappa 1: 100899773, 100907064.
* 1,1-Dichloroethylene epoxide => 2-(S-Glutathionyl)acetyl chloride. 1,1-Dichloroethylene epoxide + Glutathione <=> 2-(S-Glutathionyl)acetyl chloride + Hydrochloric acid (R07092, EC 2.5.1.18). Catalysed by glutathione S-transferase: 100897557, 100898969, 100900328, 100900681, 100900789, 100900937, 100902787, 100904919, 100904965, 100907019, 100907056; prostaglandin-H2 D-isomerase / glutathione transferase: 100906270; glutathione S-transferase kappa 1: 100899773, 100907064.
* 2-(S-Glutathionyl)acetyl chloride => 2-(S-Glutathionyl)acetyl glutathione. 2-(S-Glutathionyl)acetyl chloride + Glutathione <=> 2-(S-Glutathionyl)acetyl glutathione + Hydrochloric acid (R07094, EC 2.5.1.18). Catalysed by glutathione S-transferase: 100897557, 100898969, 100900328, 100900681, 100900789, 100900937, 100902787, 100904919, 100904965, 100907019, 100907056; prostaglandin-H2 D-isomerase / glutathione transferase: 100906270; glutathione S-transferase kappa 1: 100899773, 100907064.
* Chloroacetyl chloride => S-(2-Chloroacetyl)glutathione. Chloroacetyl chloride + Glutathione <=> S-(2-Chloroacetyl)glutathione + Hydrochloric acid (R07093, EC 2.5.1.18). Catalysed by glutathione S-transferase: 100897557, 100898969, 100900328, 100900681, 100900789, 100900937, 100902787, 100904919, 100904965, 100907019, 100907056; prostaglandin-H2 D-isomerase / glutathione transferase: 100906270; glutathione S-transferase kappa 1: 100899773, 100907064.
* Chloral hydrate => Trichloroacetate. Chloral hydrate + NAD+ <=> Trichloroacetate + NADH + H+ (R07104, EC 1.2.1.5). Catalysed by aldehyde dehydrogenase (NAD(P)+): 100898277, 100906894, 100907329.
* Chloral hydrate => Trichloroethanol. Chloral hydrate + NADH + H+ <=> Trichloroethanol + NAD+ + H2O (R07105, EC 1.1.1.1). Catalysed by S-(hydroxymethyl)glutathione dehydrogenase / alcohol dehydrogenase: Fdh (100905964).
* Trichloroethene => S-(1,2-Dichlorovinyl)glutathione. Trichloroethene + Glutathione <=> S-(1,2-Dichlorovinyl)glutathione + Hydrochloric acid (R07100, EC 2.5.1.18). Catalysed by glutathione S-transferase: 100897557, 100898969, 100900328, 100900681, 100900789, 100900937, 100902787, 100904919, 100904965, 100907019, 100907056; prostaglandin-H2 D-isomerase / glutathione transferase: 100906270; glutathione S-transferase kappa 1: 100899773, 100907064.
* 2-Bromoacetaldehyde => S-(Formylmethyl)glutathione. 2-Bromoacetaldehyde + Glutathione <=> S-(Formylmethyl)glutathione + Hydrobromic acid (R07116, EC 2.5.1.18). Catalysed by glutathione S-transferase: 100897557, 100898969, 100900328, 100900681, 100900789, 100900937, 100902787, 100904919, 100904965, 100907019, 100907056; prostaglandin-H2 D-isomerase / glutathione transferase: 100906270; glutathione S-transferase kappa 1: 100899773, 100907064.
* 1,2-Dibromoethane => Glutathione episulfonium ion. 1,2-Dibromoethane + Glutathione + H+ <=> Glutathione episulfonium ion + 2 Hydrobromic acid (R07113, EC 2.5.1.18). Catalysed by glutathione S-transferase: 100897557, 100898969, 100900328, 100900681, 100900789, 100900937, 100902787, 100904919, 100904965, 100907019, 100907056; prostaglandin-H2 D-isomerase / glutathione transferase: 100906270; glutathione S-transferase kappa 1: 100899773, 100907064.
* Aflatoxin B1-exo-8,9-epoxide => Aflatoxin B1exo-8,9-epoxide-GSH. Aflatoxin B1-exo-8,9-epoxide + Glutathione <=> Aflatoxin B1exo-8,9-epoxide-GSH (R09409, EC 2.5.1.18). Catalysed by glutathione S-transferase: 100897557, 100898969, 100900328, 100900681, 100900789, 100900937, 100902787, 100904919, 100904965, 100907019, 100907056; prostaglandin-H2 D-isomerase / glutathione transferase: 100906270; glutathione S-transferase kappa 1: 100899773, 100907064.
* Aflatoxin B1-exo-8,9-epoxide => Aflatoxin B1 diol. Aflatoxin B1-exo-8,9-epoxide + H2O <=> Aflatoxin B1 diol (R09410, EC 3.3.2.9). Catalysed by microsomal epoxide hydrolase: 100900077, 100903336.
* 1a,11b-Dihydro-4,9-dimethylbenz[a]anthra[3,4-b]oxirene => trans-3,4-Dihydro-3,4-dihydroxy-7,12-dimethylbenz[a]anthracene. 1a,11b-Dihydro-4,9-dimethylbenz[a]anthra[3,4-b]oxirene + H2O <=> trans-3,4-Dihydro-3,4-dihydroxy-7,12-dimethylbenz[a]anthracene (R09417, EC 3.3.2.9). Catalysed by microsomal epoxide hydrolase: 100900077, 100903336.
* 4-(N-Nitrosomethylamino)-1-(3-pyridyl)-1-butanone => 4-(Methylnitrosamino)-1-(3-pyridyl)-1-butanol. 4-(N-Nitrosomethylamino)-1-(3-pyridyl)-1-butanone + NADPH + H+ <=> 4-(Methylnitrosamino)-1-(3-pyridyl)-1-butanol + NADP+ (R09420, EC 1.1.1.184). Catalysed by carbonyl reductase 1: 100906708.
* 7,12-Dimethylbenz[a]anthracene 5,6-oxide => trans-5,6-Dihydro-5,6-dihydroxy-7,12-dimethylbenz[a]anthracene. 7,12-Dimethylbenz[a]anthracene 5,6-oxide + H2O <=> trans-5,6-Dihydro-5,6-dihydroxy-7,12-dimethylbenz[a]anthracene (R09443, EC 3.3.2.9). Catalysed by microsomal epoxide hydrolase: 100900077, 100903336.

Other genes on the map
* 100900949
* 100901737
* 100906680

Name of this pathway: Metabolism of xenobiotics by cytochrome P450 - Galendromus occidentalis (western predatory mite)
KEGG pathway goe00980
Class: Metabolism > Xenobiotics biodegradation and metabolism
